Unassigned in Paenibacillus rubinfantis DSM 101191
Subsystem of AGORA2 Paenibacillus rubinfantis DSM 101191, a genome-scale metabolic model of Paenibacillus rubinfantis DSM 101191, version 2.01. It holds 4 reactions and 5 genes.
Reactions are grouped by the subsystem they have in other AGORA2 strains.

1. Propinol Adenylate:Coa Ligase (AMP-Forming) Ec:6.2.1.17 Ec:6.2.1.1
   Propinol adenylate + Coenzyme A ⇌ AMP + proton + Propanoyl-CoA  (cytoplasm)
   Genes: BN3277_RS14590

2. ATP:(R)-Glycerate 3-Phosphotransferase Ec:2.7.1.31
   ATP + D-glycerate → 3-Phospho-D-glycerate + ADP + proton  (cytoplasm)
   Genes: BN3277_RS07825 or BN3277_RS03195 or BN3277_RS08990

3. Isocitrate:NADP+ Oxidoreductase (Decarboxylating) Ec:1.1.1.42
   Isocitrate + Nicotinamide adenine dinucleotide phosphate ⇌ oxalatosuccinate(3-) + proton + Nicotinamide adenine dinucleotide phosphate - reduced  (cytoplasm)
   Genes: BN3277_RS20955

4. Oxalosuccinate:NADP+ Oxidoreductase (Decarboxylating) Ec:1.1.1.42
   oxalatosuccinate(3-) + proton → 2-Oxoglutarate + Carbon dioxide  (cytoplasm)
   Genes: BN3277_RS20955

Genes: BN3277_RS20955, BN3277_RS14590, BN3277_RS07825, BN3277_RS03195, BN3277_RS08990